Fatty acid elongation - Necator americanus (New World hookworm)
KEGG pathway nai00062
Organism: Necator americanus (New World hookworm) (Eukaryotes > Animals > other Ecdysozoa > Nematodes)
Derived from the reference map by orthology, which does not show that the pathway is active here.
Class: Metabolism > Lipid metabolism

[Fatty acid elongation in mitochondria (module M00085, complete in this genome)]
(1) Acyl-CoA + Acetyl-CoA => 3-Oxoacyl-CoA. Acyl-CoA + Acetyl-CoA <=> CoA + 3-Oxoacyl-CoA (R00391, EC 2.3.1.16). Catalysed by acetyl-CoA acyltransferase 2: NECAME_09686; acetyl-CoA acyltransferase: NECAME_06001.
(2) 3-Oxoacyl-CoA <=> (3S)-3-Hydroxyacyl-CoA. (3S)-3-Hydroxyacyl-CoA + NAD+ <=> 3-Oxoacyl-CoA + NADH + H+ (R01778, EC 1.1.1.211, 1.1.1.35). Catalysed by 3-hydroxyacyl-CoA dehydrogenase: NECAME_08274; enoyl-CoA hydratase / long-chain 3-hydroxyacyl-CoA dehydrogenase: NECAME_01330.
(3) (3S)-3-Hydroxyacyl-CoA <=> trans-2,3-Dehydroacyl-CoA. (3S)-3-Hydroxyacyl-CoA <=> trans-2,3-Dehydroacyl-CoA + H2O (R02685, EC 4.2.1.17). Catalysed by enoyl-CoA hydratase: NECAME_01655; enoyl-CoA hydratase / long-chain 3-hydroxyacyl-CoA dehydrogenase: NECAME_01330.
(4) trans-2,3-Dehydroacyl-CoA => Acyl-CoA. Acyl-CoA + NADP+ <=> trans-2,3-Dehydroacyl-CoA + NADPH + H+ (R07162, EC 1.3.1.38). Catalysed by mitochondrial enoyl-[acyl-carrier protein] reductase / trans-2-enoyl-CoA reductase: NECAME_02958.
(5) From the substrate of step 1: Butanoyl-CoA + Acetyl-CoA => 3-Oxohexanoyl-CoA. Acetyl-CoA + Butanoyl-CoA <=> CoA + 3-Oxohexanoyl-CoA (R01177, EC 2.3.1.16). Catalysed by acetyl-CoA acyltransferase 2: NECAME_09686; acetyl-CoA acyltransferase: NECAME_06001.
(6) 3-Oxohexanoyl-CoA <=> (S)-Hydroxyhexanoyl-CoA. (S)-Hydroxyhexanoyl-CoA + NAD+ <=> 3-Oxohexanoyl-CoA + NADH + H+ (R04748, EC 1.1.1.211, 1.1.1.35). Catalysed by 3-hydroxyacyl-CoA dehydrogenase: NECAME_08274; enoyl-CoA hydratase / long-chain 3-hydroxyacyl-CoA dehydrogenase: NECAME_01330.
(7) (S)-Hydroxyhexanoyl-CoA <=> trans-Hex-2-enoyl-CoA. (S)-Hydroxyhexanoyl-CoA <=> trans-Hex-2-enoyl-CoA + H2O (R04749, EC 4.2.1.17). Catalysed by enoyl-CoA hydratase: NECAME_01655; enoyl-CoA hydratase / long-chain 3-hydroxyacyl-CoA dehydrogenase: NECAME_01330.
(8) trans-Hex-2-enoyl-CoA => Hexanoyl-CoA. trans-Hex-2-enoyl-CoA + NADPH + H+ <=> Hexanoyl-CoA + NADP+ (R06985, EC 1.3.1.38). Catalysed by mitochondrial enoyl-[acyl-carrier protein] reductase / trans-2-enoyl-CoA reductase: NECAME_02958.
(9) Hexanoyl-CoA + Acetyl-CoA => 3-Oxooctanoyl-CoA. Hexanoyl-CoA + Acetyl-CoA <=> CoA + 3-Oxooctanoyl-CoA (R04747, EC 2.3.1.16). Catalysed by acetyl-CoA acyltransferase 2: NECAME_09686; acetyl-CoA acyltransferase: NECAME_06001.
(10) 3-Oxooctanoyl-CoA <=> (S)-3-Hydroxyoctanoyl-CoA. (S)-3-Hydroxyoctanoyl-CoA + NAD+ <=> 3-Oxooctanoyl-CoA + NADH + H+ (R04745, EC 1.1.1.211, 1.1.1.35). Catalysed by 3-hydroxyacyl-CoA dehydrogenase: NECAME_08274; enoyl-CoA hydratase / long-chain 3-hydroxyacyl-CoA dehydrogenase: NECAME_01330.
(11) (S)-3-Hydroxyoctanoyl-CoA <=> trans-Oct-2-enoyl-CoA. (S)-3-Hydroxyoctanoyl-CoA <=> trans-Oct-2-enoyl-CoA + H2O (R04746, EC 4.2.1.17). Catalysed by enoyl-CoA hydratase: NECAME_01655; enoyl-CoA hydratase / long-chain 3-hydroxyacyl-CoA dehydrogenase: NECAME_01330.
(12) trans-Oct-2-enoyl-CoA => Octanoyl-CoA. Octanoyl-CoA + NADP+ <=> trans-Oct-2-enoyl-CoA + NADPH + H+ (R03776, EC 1.3.1.38). Catalysed by mitochondrial enoyl-[acyl-carrier protein] reductase / trans-2-enoyl-CoA reductase: NECAME_02958.
(13) Octanoyl-CoA + Acetyl-CoA => 3-Oxodecanoyl-CoA. Octanoyl-CoA + Acetyl-CoA <=> CoA + 3-Oxodecanoyl-CoA (R03778, EC 2.3.1.16). Catalysed by acetyl-CoA acyltransferase 2: NECAME_09686; acetyl-CoA acyltransferase: NECAME_06001.
(14) 3-Oxodecanoyl-CoA <=> (S)-Hydroxydecanoyl-CoA. (S)-Hydroxydecanoyl-CoA + NAD+ <=> 3-Oxodecanoyl-CoA + NADH + H+ (R04743, EC 1.1.1.211, 1.1.1.35). Catalysed by 3-hydroxyacyl-CoA dehydrogenase: NECAME_08274; enoyl-CoA hydratase / long-chain 3-hydroxyacyl-CoA dehydrogenase: NECAME_01330.
(15) (S)-Hydroxydecanoyl-CoA <=> trans-Dec-2-enoyl-CoA. (S)-Hydroxydecanoyl-CoA <=> trans-Dec-2-enoyl-CoA + H2O (R04744, EC 4.2.1.17). Catalysed by enoyl-CoA hydratase: NECAME_01655; enoyl-CoA hydratase / long-chain 3-hydroxyacyl-CoA dehydrogenase: NECAME_01330.
(16) trans-Dec-2-enoyl-CoA => Decanoyl-CoA. Decanoyl-CoA + NADP+ <=> trans-Dec-2-enoyl-CoA + NADPH + H+ (R04753, EC 1.3.1.38). Catalysed by mitochondrial enoyl-[acyl-carrier protein] reductase / trans-2-enoyl-CoA reductase: NECAME_02958.
(17) Decanoyl-CoA + Acetyl-CoA => 3-Oxododecanoyl-CoA. Decanoyl-CoA + Acetyl-CoA <=> CoA + 3-Oxododecanoyl-CoA (R04742, EC 2.3.1.16). Catalysed by acetyl-CoA acyltransferase 2: NECAME_09686; acetyl-CoA acyltransferase: NECAME_06001.
(18) 3-Oxododecanoyl-CoA <=> (S)-3-Hydroxydodecanoyl-CoA. (S)-3-Hydroxydodecanoyl-CoA + NAD+ <=> 3-Oxododecanoyl-CoA + NADH + H+ (R04741, EC 1.1.1.211, 1.1.1.35). Catalysed by 3-hydroxyacyl-CoA dehydrogenase: NECAME_08274; enoyl-CoA hydratase / long-chain 3-hydroxyacyl-CoA dehydrogenase: NECAME_01330.
(19) (S)-3-Hydroxydodecanoyl-CoA <=> 2-trans-Dodecenoyl-CoA. (S)-3-Hydroxydodecanoyl-CoA <=> 2-trans-Dodecenoyl-CoA + H2O (R04170, EC 4.2.1.17). Catalysed by enoyl-CoA hydratase: NECAME_01655; enoyl-CoA hydratase / long-chain 3-hydroxyacyl-CoA dehydrogenase: NECAME_01330.
(20) 2-trans-Dodecenoyl-CoA => Lauroyl-CoA. Lauroyl-CoA + NADP+ <=> 2-trans-Dodecenoyl-CoA + NADPH + H+ (R03856, EC 1.3.1.38). Catalysed by mitochondrial enoyl-[acyl-carrier protein] reductase / trans-2-enoyl-CoA reductase: NECAME_02958.
(21) Lauroyl-CoA + Acetyl-CoA => 3-Oxotetradecanoyl-CoA. Lauroyl-CoA + Acetyl-CoA <=> CoA + 3-Oxotetradecanoyl-CoA (R03858, EC 2.3.1.16). Catalysed by acetyl-CoA acyltransferase 2: NECAME_09686; acetyl-CoA acyltransferase: NECAME_06001.
(22) 3-Oxotetradecanoyl-CoA <=> (S)-3-Hydroxytetradecanoyl-CoA. (S)-3-Hydroxytetradecanoyl-CoA + NAD+ <=> 3-Oxotetradecanoyl-CoA + NADH (R04739, EC 1.1.1.211, 1.1.1.35). Catalysed by 3-hydroxyacyl-CoA dehydrogenase: NECAME_08274; enoyl-CoA hydratase / long-chain 3-hydroxyacyl-CoA dehydrogenase: NECAME_01330.
(23) (S)-3-Hydroxytetradecanoyl-CoA <=> trans-Tetradec-2-enoyl-CoA. (S)-3-Hydroxytetradecanoyl-CoA <=> trans-Tetradec-2-enoyl-CoA + H2O (R04740, EC 4.2.1.17). Catalysed by enoyl-CoA hydratase: NECAME_01655; enoyl-CoA hydratase / long-chain 3-hydroxyacyl-CoA dehydrogenase: NECAME_01330.
(24) trans-Tetradec-2-enoyl-CoA => Tetradecanoyl-CoA. Tetradecanoyl-CoA + NADP+ <=> trans-Tetradec-2-enoyl-CoA + NADPH + H+ (R03989, EC 1.3.1.38). Catalysed by mitochondrial enoyl-[acyl-carrier protein] reductase / trans-2-enoyl-CoA reductase: NECAME_02958.
(25) Tetradecanoyl-CoA + Acetyl-CoA => 3-Oxopalmitoyl-CoA. Tetradecanoyl-CoA + Acetyl-CoA <=> CoA + 3-Oxopalmitoyl-CoA (R03991, EC 2.3.1.16). Catalysed by acetyl-CoA acyltransferase 2: NECAME_09686; acetyl-CoA acyltransferase: NECAME_06001.
(26) 3-Oxopalmitoyl-CoA <=> (S)-3-Hydroxyhexadecanoyl-CoA. (S)-3-Hydroxyhexadecanoyl-CoA + NAD+ <=> 3-Oxopalmitoyl-CoA + NADH + H+ (R04737, EC 1.1.1.211, 1.1.1.35). Catalysed by 3-hydroxyacyl-CoA dehydrogenase: NECAME_08274; enoyl-CoA hydratase / long-chain 3-hydroxyacyl-CoA dehydrogenase: NECAME_01330.
(27) (S)-3-Hydroxyhexadecanoyl-CoA <=> trans-Hexadec-2-enoyl-CoA. (S)-3-Hydroxyhexadecanoyl-CoA <=> trans-Hexadec-2-enoyl-CoA + H2O (R04738, EC 4.2.1.17). Catalysed by enoyl-CoA hydratase: NECAME_01655; enoyl-CoA hydratase / long-chain 3-hydroxyacyl-CoA dehydrogenase: NECAME_01330.
(28) trans-Hexadec-2-enoyl-CoA => Palmitoyl-CoA. Palmitoyl-CoA + NADP+ <=> trans-Hexadec-2-enoyl-CoA + NADPH + H+ (R01278, EC 1.3.1.38). Catalysed by mitochondrial enoyl-[acyl-carrier protein] reductase / trans-2-enoyl-CoA reductase: NECAME_02958.

[Further reactions]
- Palmitoyl-CoA => Hexadecanoic acid. Palmitoyl-CoA + H2O <=> CoA + Hexadecanoic acid (R01274, EC 3.1.2.2, 3.1.2.22). Catalysed by acyl-coenzyme A thioesterase 1/2/4: NECAME_04146, NECAME_06867; palmitoyl-protein thioesterase: NECAME_01001.
- Malonyl-CoA + Very-long-chain acyl-CoA => Very-long-chain 3-oxoacyl-CoA. Very-long-chain acyl-CoA + Malonyl-CoA <=> Very-long-chain 3-oxoacyl-CoA + CO2 + CoA (R10825, EC 2.3.1.199). Catalysed by elongation of very long chain fatty acids protein 6: NECAME_04021, NECAME_06398, NECAME_07611, NECAME_07915, NECAME_09057, NECAME_09531, NECAME_15365, NECAME_17211, NECAME_17319.
- Very-long-chain 3-oxoacyl-CoA => Very-long-chain (3R)-3-hydroxyacyl-CoA. Very-long-chain (3R)-3-hydroxyacyl-CoA + NADP+ <=> Very-long-chain 3-oxoacyl-CoA + NADPH + H+ (R10826, EC 1.1.1.330). Catalysed by 17beta-estradiol 17-dehydrogenase / very-long-chain 3-oxoacyl-CoA reductase: NECAME_03917, NECAME_10170.
- Very-long-chain (3R)-3-hydroxyacyl-CoA => Very-long-chain trans-2,3-dehydroacyl-CoA. Very-long-chain (3R)-3-hydroxyacyl-CoA <=> Very-long-chain trans-2,3-dehydroacyl-CoA + H2O (R10827, EC 4.2.1.134). Catalysed by very-long-chain (3R)-3-hydroxyacyl-CoA dehydratase: NECAME_00058.
- Very-long-chain trans-2,3-dehydroacyl-CoA => Long-chain acyl-CoA. Very-long-chain acyl-CoA + NADP+ <=> Very-long-chain trans-2,3-dehydroacyl-CoA + NADPH + H+ (R10828, EC 1.3.1.93). Catalysed by very-long-chain enoyl-CoA reductase: NECAME_05127.
- Long-chain acyl-CoA => Long-chain fatty acid. Long-chain acyl-CoA + H2O <=> Long-chain fatty acid + CoA (R09450, EC 3.1.2.2). Catalysed by acyl-coenzyme A thioesterase 1/2/4: NECAME_04146, NECAME_06867.

[Compounds on the reference map, across all species]
Acetyl-CoA; Acyl-CoA; Malonyl-CoA; Butanoyl-CoA; Palmitoyl-CoA; Fatty acid; Hexadecanoic acid; 3-Oxoacyl-CoA; 2,3-Dehydroacyl-CoA; Long-chain fatty acid; (3S)-3-Hydroxyacyl-CoA; trans-2,3-Dehydroacyl-CoA; Lauroyl-CoA; Octanoyl-CoA; Tetradecanoyl-CoA; Long-chain acyl-CoA; 2-trans-Dodecenoyl-CoA; (S)-3-Hydroxyhexadecanoyl-CoA; 3-Oxopalmitoyl-CoA; (S)-3-Hydroxytetradecanoyl-CoA; 3-Oxotetradecanoyl-CoA; (S)-3-Hydroxydodecanoyl-CoA; 3-Oxododecanoyl-CoA; (S)-Hydroxydecanoyl-CoA; 3-Oxodecanoyl-CoA; (S)-3-Hydroxyoctanoyl-CoA; 3-Oxooctanoyl-CoA; (S)-Hydroxyhexanoyl-CoA; 3-Oxohexanoyl-CoA; Hexanoyl-CoA; trans-Hex-2-enoyl-CoA; trans-Hexadec-2-enoyl-CoA; trans-Tetradec-2-enoyl-CoA; Decanoyl-CoA; trans-Dec-2-enoyl-CoA; trans-Oct-2-enoyl-CoA; Very-long-chain acyl-CoA; Very-long-chain 3-oxoacyl-CoA; Very-long-chain (3R)-3-hydroxyacyl-CoA; Very-long-chain trans-2,3-dehydroacyl-CoA

[Modules complete in this genome]
- Fatty acid elongation in endoplasmic reticulum (M00415)
- Fatty acid elongation in mitochondria (M00085)

[Related pathways]
- Fatty acid degradation
